Ribosome biogenesis in eukaryotes - Xanthomonas cerealis
KEGG pathway xcs03008
Organism: Xanthomonas cerealis (Prokaryotes > Bacteria > other Gammaproteobacteria > Xanthomonas)
Projected from a reference pathway through KEGG orthologs, so not all of it need apply to this organism.
Only part of this genome's gene assignments is listed here.
Class: Genetic Information Processing > Translation

Genes:
- rnc (KHA79_13810): ribonuclease III [K03685; EC 3.1.26.3]
- orn (KHA79_10530): oligoribonuclease [K13288; EC 3.1.-.-]
